1,5-anhydrofructose degradation in Candidatus Gallimonas merdigallinarum
Subsystem of Gallimonas_merdigallinarum_corn_gapFilled_adapted (ParkinsonLab/Chicken_microbiome), a genome-scale metabolic model of Candidatus Gallimonas merdigallinarum. It holds 4 reactions and 1 gene.

1. D-glucose-6-phosphate aldose-ketose-isomerase (rxn00558_c0), EC 5.3.1.9
   D-glucose-6-phosphate <-> D-fructose-6-phosphate  (cytosol)
   Genes: k141_422_2248_965

2. beta-D-Glucose 6-phosphate ketol-isomerase (rxn02380_c0), EC 5.3.1.9
   beta-D-Glucose 6-phosphate <-> D-fructose-6-phosphate  (cytosol)
   Genes: k141_422_2248_965

3. alpha-D-Glucose 6-phosphate ketol-isomerase (rxn01977_c0), EC 5.3.1.9
   D-glucose-6-phosphate <-> beta-D-Glucose 6-phosphate  (cytosol)
   Genes: k141_422_2248_965

4. alpha-D-Glucose 6-phosphate ketol-isomerase (rxn15364_c0), EC 5.3.1.9
   6-O-phosphonato-alpha-D-glucopyranose <-> 6-O-phosphonato-beta-D-fructofuranose  (cytosol)
   Genes: k141_422_2248_965